Ether lipid metabolism - Encephalitozoon intestinalis
KEGG pathway ein00565
Organism: Encephalitozoon intestinalis (Eukaryotes > Fungi > Fungi incertae sedis > Microsporidia)
The steps and any description are KEGG's general ones. This genome's genes are matched to them by orthology.
Only part of this genome's gene assignments is listed here.
Class: Metabolism > Lipid metabolism

Reactions
O-1-Alk-1-enyl-2-acyl-sn-glycero-3-phosphoethanolamine <=> 1-Alkenyl-2-acylglycerol. O-1-Alk-1-enyl-2-acyl-sn-glycero-3-phosphoethanolamine + CMP <=> 1-Alkenyl-2-acylglycerol + CDP-ethanolamine (R07384, EC 2.7.8.1). Catalysed by ethanolaminephosphotransferase: Eint_110480.
O-1-Alk-1-enyl-2-acyl-sn-glycero-3-phosphoethanolamine => 2-Acyl-1-(1-alkenyl)-sn-glycero-3-phosphate. O-1-Alk-1-enyl-2-acyl-sn-glycero-3-phosphoethanolamine + H2O <=> 2-Acyl-1-(1-alkenyl)-sn-glycero-3-phosphate + Ethanolamine (R07385, EC 3.1.4.4). Catalysed by phospholipase D1/2: Eint_111060.
1-Alkyl-2-acylglycerol => 1-Alkyl-2-acylglycerophosphoethanolamine. CDP-ethanolamine + 1-Alkyl-2-acylglycerol <=> CMP + 1-Alkyl-2-acylglycerophosphoethanolamine (R06364, EC 2.7.8.1). Catalysed by ethanolaminephosphotransferase: Eint_110480.
